A pathway in Rattus norvegicus.

Interactions:
- Mst1 {P at Thr183} binds Sgms1
- Mst1 {P at Thr183} binds Lats1 {P at Thr1079} (bound by Nf2)
- Lats1 {P at Thr1079} inhibits Wwtr1 {P at Ser89}:Yap1 {P at Thr83, P at Ser127, P at Tyr407} complex (bound by Nf2 {P at Ser518})
- Wwtr1 {P at Ser89}:Yap1 {P at Thr83, P at Ser127, P at Tyr407} complex binds (Tead2, Tead3, Tead4, Tead1) (inhibited by (Cdh1, CTNNB1, Ctnna1))
- (Map4k2, Map4k5, Map4k3, Map4k4, Map4k1) binds Lats1 {P at Thr1079} (bound by Nf2)
- Ywhaq inhibits Wwtr1 {P at Ser89}:Yap1 {P at Thr83, P at Ser127, P at Tyr407} complex (modified by a-catenin)
- (Itgb5, Itgb7, Itgb8, Itgb6, Itgb4, Itgb3, Itgb2, Itgb1) binds (Pak1, Pak2, Pak3, Pak4, Pak5, Pak6)
- (Itgb5, Itgb7, Itgb8, Itgb6, Itgb4, Itgb3, Itgb2, Itgb1) binds Src (inhibited by a-catenin)
- (Itgb5, Itgb7, Itgb8, Itgb6, Itgb4, Itgb3, Itgb2, Itgb1) binds (Mapk10, Mapk8, Mapk9)
- (Pak1, Pak2, Pak3, Pak4, Pak5, Pak6) inhibits Nf2 {P at Ser518}
- Src binds Wwtr1 {P at Ser89}:Yap1 {P at Thr83, P at Ser127, P at Tyr407} complex
- (Mapk10, Mapk8, Mapk9) binds Limd1
- Limd1 inhibits Lats1 {P at Thr1079} (bound by Ctnna1)

Also drawn, without a connecting line: Acta1; Cdh1; Acta2; Actb; CTNNB1; Actc1; Actg1; Actg2

Genes and proteins (46): Acta1, Acta2, Mapk10, Stk3, Pak1, Pak2, Pak3, Pak4, Pak5, Pak6, Sav1, Tead2, Tead3, Tead4, Wwtr1, Itgb5, Ywhaq, Mapk8, Actc1, Map4k2, Src, Actb, Itgb7, Yap1, Actg2, Itgb8, Itgb6, Cdh1, Map4k5, Sgms1, Itgb4, Map4k3, Tead1, Itgb3, Itgb2, Actg1, Lats1, Itgb1, Limd1, Nf2, Map4k4, Mst1, Map4k1, Mapk9, CTNNB1, Ctnna1

This is the pathway: Mechanoregulation and pathology of YAP/TAZ via Hippo and non-Hippo mechanisms
Organism: Rattus norvegicus. WikiPathways WP4534.
This pathway was inferred from Homo sapiens pathway WP4534.gpml (WP4534_r134751) with a 96.0% conversion rate.
Classified as: mechanotransduction pathway; cancer; Hippo signaling pathway

Mechanoregulation and pathology of YAP/TAZ via Hippo and non-Hippo mechanisms.
This pathway was created based on figure 2 from Dobrokhotov et al. Phosphorylation sites were added based on information from PhosphoSitePlus (R), www.phosphosite.org.

Diagram labels: AJ complex; Nucleoplasm; Cytoplasm
Notes on components:
- Lats1 {P at Thr1079}: LATS1/2MAP4Ks
References:
- Dobrokhotov O et al. (2018) Mechanoregulation and pathology of YAP/TAZ via Hippo and non-Hippo mechanisms. Clin Transl Med. PMID 30101371
- Hornbeck PV et al. (2015) PhosphoSitePlus, 2014: mutations, PTMs and recalibrations. Nucleic Acids Res. PMID 25514926